One subsystem of EMBL GEMs Lactobacillus cacaonum DSM 21116, a genome-scale metabolic model of Lactobacillus cacaonum DSM 21116: 3 reactions and 3 genes.
The model file names no subsystems; reactions are grouped by the subsystem or pathway that their identifiers have in BiGG, VMH, KEGG or MetaCyc, so a group may be only a fragment of its pathway.

- AMP + Inorganic triphosphate ⇌ ADP + Diphosphate in the cytosol. Adenylate kinase (Inorganic triphosphate) (EC 2.7.4.3), encoded by WP_057829743.1.
- CMP + H+ + H2O → Ammonium + UMP in the cytosol. CMP deaminase (EC 3.5.4.12), encoded by WP_057828987.1.
- ATP + Ammonium + UTP → ADP + CTP + 2 H+ + Phosphate in the cytosol. CTP synthase  NH3 (EC 6.3.4.2), encoded by WP_057828131.1.

Genes: WP_057829743.1, WP_057828987.1, WP_057828131.1

Subsystem: Nucleotide Metabolism